Organism: Miscanthus lutarioriparius. Proteins placed by automatic annotation (unreviewed entries).

Sub-pathway: iminoaspartate from L-aspartate (oxidase route)
Step 1 of 1: L-aspartate oxidase (EC 1.4.3.16). Genes: NCGR_LOCUS32320 (A0A811PPW1), NCGR_LOCUS35696 (A0A811Q462)
  L-aspartate + O2 = iminosuccinate + H2O2 [RHEA:25876]

Sub-pathway: nicotinate D-ribonucleotide from nicotinate
Step 1 of 1: nicotinate phosphoribosyltransferase (EC 6.3.4.21). Genes: NCGR_LOCUS5074 (A0A811MK62), NCGR_LOCUS10613 (A0A811N0I0), NCGR_LOCUS44347 (A0A811QR27), NCGR_LOCUS47002 (A0A811R1C0)
  5-phospho-alpha-D-ribose 1-diphosphate + nicotinate + ATP + H2O = nicotinate beta-D-ribonucleotide + ADP + phosphate + diphosphate [RHEA:36163]

Sub-pathway: deamido-NAD(+) from nicotinate D-ribonucleotide
Step 1 of 1: nicotinate-nucleotide adenylyltransferase (EC 2.7.7.18); nicotinamide-nucleotide adenylyltransferase (EC 2.7.7.1). Genes: NCGR_LOCUS32867 (A0A811PZH7)
  nicotinate beta-D-ribonucleotide + ATP + H(+) = deamido-NAD(+) + diphosphate [RHEA:22860]
  beta-nicotinamide D-ribonucleotide + ATP + H(+) = diphosphate + NAD(+) [RHEA:21360]

Sub-pathway: NAD(+) from deamido-NAD(+) (L-Gln route)
Step 1 of 1: NAD(+) synthase (glutamine-hydrolyzing) (EC 6.3.5.1). Genes: NCGR_LOCUS13799 (A0A811NDE4), NCGR_LOCUS17842 (A0A811NLX8)
  deamido-NAD(+) + L-glutamine + ATP + H2O = L-glutamate + AMP + diphosphate + NAD(+) + H(+) [RHEA:24384]

Sub-pathway: quinolinate from iminoaspartate
Step 1 of 1: quinolinate synthase (EC 2.5.1.72). Genes: NCGR_LOCUS51183 (A0A811RCA1)
  iminosuccinate + dihydroxyacetone phosphate = quinolinate + phosphate + 2 H2O + H(+) [RHEA:25888]

Not placed at a step:
Other members. Genes: NCGR_LOCUS12133 (A0A811MZ05), NCGR_LOCUS16281 (A0A811NK75)

Pathway: NAD(+) biosynthesis (cofactor biosynthesis) in Miscanthus lutarioriparius.
